(R)-pantothenate biosynthesis in Bartonella ancashensis

Class: Cofactor biosynthesis. Proteins placed by automatic annotation (unreviewed entries).

Sub-pathway: (R)-pantoate from 3-methyl-2-oxobutanoate
Step 1 of 2: 3-methyl-2-oxobutanoate hydroxymethyltransferase (EC 2.1.2.11). Genes: panB (PU02_1181, A0A0M3T376)
  (6R)-5,10-methylene-5,6,7,8-tetrahydrofolate + 3-methyl-2-oxobutanoate + H2O = 2-dehydropantoate + (6S)-5,6,7,8-tetrahydrofolate [RHEA:11824]

Sub-pathway: (R)-pantothenate from (R)-pantoate and beta-alanine
Step 1 of 1: pantoate--beta-alanine ligase (AMP-forming) (EC 6.3.2.1). Genes: panC (PU02_1182, A0A0M4L7P9)
  (R)-pantoate + beta-alanine + ATP = (R)-pantothenate + AMP + diphosphate + H(+) [RHEA:10912]
